Protein export - Acetobacterium woodii
KEGG pathway awo03060
Organism: Acetobacterium woodii (Prokaryotes > Bacteria > Clostridia > Acetobacterium)
Genes are placed on KEGG's reference pathway by orthology. The organism may not use every step.
Class: Genetic Information Processing > Folding, sorting and degradation

The protein export is the active transport of proteins from the cytoplasm to the exterior of the cell, or to the periplasmic compartment in Gram-negative bacteria. The sec dependent pathway is the general protein export system that transports newly synthesized proteins into or across the cell membrane. The translocation channel is formed from a conserved trimeric membrane protein complex, called the Sec61/SecY complex. The twin-arginine translocation (Tat) pathway is another protein transport system that transports folded proteins in bacteria, archaea, and chloroplasts. Many Tat systems comprise three functionally different membrane proteins, TatA, TatB, and TatC, but TatA and TatE seem to have overlapping functions, with TatA having by far the more important role.

Genes:
secY (Awo_c28440): preprotein translocase secY subunit SecY [K03076]
secE (Awo_c10830): preprotein translocase subunit SecE [K03073]
secD (Awo_c21830): protein-export membrane protein SecD [K03072]
secF (Awo_c21820): protein-export membrane protein SecF [K03074]
Awo_c13040: putative membrane protein [K03210]
Awo_c35620: putative membrane protein insertase, YidC/Oxa1 family [K03217]
secA (Awo_c28060): protein translocase subunit SecA [K03070; EC 7.4.2.8]
ffh (Awo_c21180): signal recognition particle GTPase Ffh [K03106; EC 3.6.5.4]
ftsY (Awo_c21200): signal recognition particle-docking protein FtsY [K03110]
arsA1 (Awo_c15380): anion-transporting ATPase ArsA1 [K01551; EC 7.3.2.7, 7.3.-.-]
arsA2 (Awo_c15390): anion-transporting ATPase ArsA2 [K01551; EC 7.3.2.7, 7.3.-.-]
Awo_c21120: signal peptidase I [K03100; EC 3.4.21.89]
lspA (Awo_c28770): lipoprotein signal peptidase LspA [K03101; EC 3.4.23.36]
